# Protein homeostasis > protein quality control > cytosolic  Hsp70 chaperone system

Organism: Oryza sativa ssp. japonica
Source: MapMan bin assignment (PLAZA 5.0)

Protein homeostasis > protein quality control > cytosolic  Hsp70 chaperone system > chaperone (Hsp70) (7):
LOC4332413, LOC4339012, LOC4334598, LOC4332080, LOC4327388, LOC4332420, LOC4351208

Protein homeostasis > protein quality control > cytosolic  Hsp70 chaperone system > co-chaperone (Hsp40) (14):
- LOC4326364 (uncharacterized LOC4326364)
- LOC4328175 (uncharacterized LOC4328175)
- LOC4329116 (uncharacterized LOC4329116)
- LOC4329657 (chaperone protein dnaJ 10)
- LOC4330201 (chaperone protein dnaJ A6-like)
- LOC4334359 (dnaJ protein homolog)
- LOC4336584 (chaperone protein dnaJ A6-like)
- LOC4339491 (chaperone protein dnaJ 10)
- LOC4339609 (dnaJ homolog subfamily B member 4)
- LOC4344726 (uncharacterized LOC4344726)
- LOC4346080 (chaperone protein dnaJ 10)
- LOC4347450 (chaperone protein dnaJ 10)
- LOC9268042 (chaperone protein dnaJ 10)
- OsDjA12

Protein homeostasis > protein quality control > cytosolic  Hsp70 chaperone system > nucleotide exchange factor (FES1) (2):
LOC4332391, LOC4334611

Protein homeostasis > protein quality control > cytosolic  Hsp70 chaperone system > nucleotide exchange factor (BAG) (5):
- LOC4327432 (BAG family molecular chaperone regulator 4)
- LOC4337026 (BAG family molecular chaperone regulator 1)
- LOC4339971 (BAG family molecular chaperone regulator 3)
- LOC4346224 (BAG family molecular chaperone regulator 2)
- LOC4347626 (BAG family molecular chaperone regulator 2)

Identifier: 19.1.5
Parent bin: Protein homeostasis > protein quality control
Child terms with annotated genes: Protein homeostasis > protein quality control > cytosolic  Hsp70 chaperone system > chaperone (Hsp70) (7); Protein homeostasis > protein quality control > cytosolic  Hsp70 chaperone system > co-chaperone (Hsp40) (14); Protein homeostasis > protein quality control > cytosolic  Hsp70 chaperone system > nucleotide exchange factor (FES1) (2); Protein homeostasis > protein quality control > cytosolic  Hsp70 chaperone system > nucleotide exchange factor (BAG) (5)
